Vesicle trafficking > post-Golgi trafficking > vesicle tethering > RAB-GTPase activities > E-class RAB GTPase
Oryza alta, MapMan bin assignment (PLAZA 5.0)

Identifier: 22.3.4.1.5
Parent bin: Vesicle trafficking > post-Golgi trafficking > vesicle tethering > RAB-GTPase activities

Genes assigned to this bin (7):
GWHGAZTO027355, GWHGAZTO090082, GWHGAZTO090405, GWHGAZTO042418, GWHGAZTO042748, GWHGAZTO035228, GWHGAZTO077229
